Protein translocation > mitochondrion > inner mitochondrion membrane TIM22 insertion system > component Tim22
Chara braunii, MapMan bin assignment (PLAZA 5.0)

Identifier: 23.2.4.1
Parent bin: Protein translocation > mitochondrion > inner mitochondrion membrane TIM22 insertion system

Genes assigned to this bin (1):
- CBR_g19040
